Glycerolipid metabolism - Desulfosporosinus acidiphilus
KEGG pathway dai00561
Organism: Desulfosporosinus acidiphilus (Prokaryotes > Bacteria > Clostridia > Desulfosporosinus)
The steps and any description are KEGG's general ones. This genome's genes are matched to them by orthology.
Class: Metabolism > Lipid metabolism

Acylglycerol degradation (module M00098, partly present)
(1) Triacylglycerol => 1,2-Diacyl-sn-glycerol. Triacylglycerol + H2O <=> 1,2-Diacyl-sn-glycerol + Fatty acid (R02250, EC 3.1.1.3). Catalysed by triacylglycerol lipase: Desaci_1604.
(2) 1,2-Diacyl-sn-glycerol => 1-Acylglycerol. 1,2-Diacyl-sn-glycerol + H2O <=> 1-Acylglycerol + Fatty acid (R02687, EC 3.1.1.3). Catalysed by triacylglycerol lipase: Desaci_1604.
(3) 1-Acylglycerol => Glycerol. Reaction R01351. No gene is listed for this step.

Further reactions
  1-Acyl-sn-glycerol 3-phosphate => Phosphatidate. Phosphatidate + CoA <=> 1-Acyl-sn-glycerol 3-phosphate + Acyl-CoA (R02241, EC 2.3.1.51). Catalysed by 1-acyl-sn-glycerol-3-phosphate acyltransferase: Desaci_1722, Desaci_1820.
  UDP-glucose => UDP-6-sulfoquinovose. UDP-glucose + Sulfite <=> UDP-6-sulfoquinovose + H2O (R05775, EC 3.13.1.1). Catalysed by UDP-sulfoquinovose synthase: Desaci_2801.
  Glycerol => sn-Glycerol 3-phosphate. ATP + Glycerol <=> ADP + sn-Glycerol 3-phosphate (R00847, EC 2.7.1.30). Catalysed by glycerol kinase: Desaci_4579.
  Acyl phosphate + sn-Glycerol 3-phosphate => 1-Acyl-sn-glycerol 3-phosphate. Acyl phosphate + sn-Glycerol 3-phosphate <=> 1-Acyl-sn-glycerol 3-phosphate + Orthophosphate (R12241, EC 2.3.1.275). Catalysed by acyl phosphate:glycerol-3-phosphate acyltransferase: Desaci_1826.
  1,2-Diacyl-sn-glycerol => Phosphatidate. ATP + 1,2-Diacyl-sn-glycerol <=> ADP + Phosphatidate (R02240, EC 2.7.1.107). Catalysed by diacylglycerol kinase (ATP): Desaci_3999.
  1,2-Diacyl-sn-glycerol => 3-D-Glucosyl-1,2-diacylglycerol. UDP-glucose + 1,2-Diacyl-sn-glycerol <=> UDP + 3-D-Glucosyl-1,2-diacylglycerol (R02689, EC 2.4.1.315). Catalysed by processive 1,2-diacylglycerol beta-glucosyltransferase: Desaci_4338, Desaci_4660, Desaci_2799.
  3-D-Glucosyl-1,2-diacylglycerol => Diglucosyldiacylglycerol. 3-D-Glucosyl-1,2-diacylglycerol + UDP-glucose <=> Diglucosyldiacylglycerol + UDP (R04377, EC 2.4.1.315). Catalysed by processive 1,2-diacylglycerol beta-glucosyltransferase: Desaci_4338, Desaci_4660, Desaci_2799.
  Diglucosyldiacylglycerol => Glycerophosphoglycoglycerolipid. Phosphatidylglycerol + Diglucosyldiacylglycerol <=> 1,2-Diacyl-sn-glycerol + Glycerophosphoglycoglycerolipid (R05081, EC 2.7.8.20). Catalysed by lipoteichoic acid synthase: Desaci_2360.
  alpha-Kojibiosyldiacylglycerol => Glycerophosphoglycoglycerolipid. Phosphatidylglycerol + alpha-Kojibiosyldiacylglycerol <=> 1,2-Diacyl-sn-glycerol + Glycerophosphoglycoglycerolipid (R10849, EC 2.7.8.20). Catalysed by lipoteichoic acid synthase: Desaci_2360.
  D-Glyceraldehyde <=> D-Glycerate. D-Glyceraldehyde + NAD+ + H2O <=> D-Glycerate + NADH + H+ (R01752, EC 1.2.1.3). Catalysed by aldehyde dehydrogenase (NAD+): Desaci_3591.
  D-Glycerate => 2-Phospho-D-glycerate. D-Glycerate + ATP <=> 2-Phospho-D-glycerate + ADP (R08572, EC 2.7.1.165). Catalysed by glycerate 2-kinase: Desaci_3199.
  Acyl-[acyl-carrier protein] => Acyl phosphate. Acyl-[acyl-carrier protein] + Orthophosphate <=> Acyl phosphate + Acyl-carrier protein (R12240, EC 2.3.1.274). Catalysed by phosphate acyltransferase: Desaci_3659.
